One subsystem of EMBL GEMs Siccibacter turicensis LMG 23730, a genome-scale metabolic model of Siccibacter turicensis LMG 23730: 3 reactions and 4 genes.
The model file names no subsystems; reactions are grouped by the subsystem or pathway that their identifiers have in BiGG, VMH, KEGG or MetaCyc, so a group may be only a fragment of its pathway.

- ATP + (R)-Glycerate -> 3-Phospho-D-glycerate + ADP + H+ in the cytosol. Glycerate kinase (EC 2.7.1.31), encoded by garK [WP_024548161_1] or WP_024550673.1.
- Glyoxylate + H+ + Nicotinamide adenine dinucleotide - reduced -> Glycolate + Nicotinamide adenine dinucleotide in the cytosol. Glycolate dehydrogenase (NAD) (EC 1.1.1.79), encoded by WP_024548410.1 or ghrA [WP_024549820_1].
- Glyoxylate + H+ + Nicotinamide adenine dinucleotide phosphate - reduced -> Glycolate + Nicotinamide adenine dinucleotide phosphate in the cytosol. Glycolate dehydrogenase (NADP) (EC 1.1.1.79), encoded by WP_024548410.1 or ghrA [WP_024549820_1].

Genes: garK, WP_024550673.1, WP_024548410.1, ghrA

Subsystem: Glyoxylate Metabolism